A KEGG organism pathway
Organism: Theileria equi (Eukaryotes > Protists > Alveolates > Apicomplexans)
Genes are placed on KEGG's reference pathway by orthology. The organism may not use every step.

## Genes
  BEWA_041610: 8-oxoguanine DNA-glycosylase, putative [K03660; EC 3.2.2.-, 4.2.99.18]
  BEWA_049410: endonuclease III family member protein [K10773; EC 3.2.2.-, 4.2.99.18]
  BEWA_021140: uracil DNA glycosylase, putative [K03648; EC 3.2.2.27]
  BEWA_020470: apurinic/apyrimidinic endonuclease, putative [K10771; EC 3.1.11.2]
  BEWA_033850: polynucleotide kinase- 3'-phosphatase, putative [K08073; EC 3.1.3.32, 2.7.1.78]
  BEWA_040770: DNA polymerase delta catalytic subunit, putative [K02327; EC 2.7.7.7]
  BEWA_022070: DNA polymerase delta small subunit, putative [K02328]
  BEWA_010730: DNA polymerase epsilon, catalytic subunit a, putative [K02324; EC 2.7.7.7]
  BEWA_019820: hypothetical protein [K02325; EC 2.7.7.7]
  BEWA_005990: hypothetical protein [K02326; EC 2.7.7.7]
  BEWA_013190: proliferating cell nuclear antigen 1, putative [K04802]
  BEWA_024030: proliferating cell nuclear antigen 2, putative [K04802]
  BEWA_054210: replication factor RFC1 C terminal domain containing protein [K10754]
  BEWA_013500: replication factor C subunit 4, putative [K10755]
  BEWA_041820: replication factor C subunit 2, putative [K10755]
  BEWA_044060: replication factor C subunit 5, putative [K10756]
  BEWA_005980: replication factor C subunit 3, putative [K10756]
  BEWA_034950: flap endonuclease-1, putative [K04799; EC 3.1.-.-]
  BEWA_012520: ATP-dependent DNA ligase domain containing protein [K10747; EC 6.5.1.1, 6.5.1.6, 6.5.1.7]

This pathway is Base excision repair - Theileria equi.
KEGG pathway beq03410
Class: Genetic Information Processing > Replication and repair
